# Degradation of flavonoids - Burkholderia gladioli ATCC 10248
KEGG pathway bgo00946
Organism: Burkholderia gladioli ATCC 10248 (Prokaryotes > Bacteria > Betaproteobacteria > Burkholderia)
Derived from the reference map by orthology, which does not show that the pathway is active here.
Class: Metabolism > Biosynthesis of other secondary metabolites

Reactions
Daidzin => Daidzein. Daidzin + H2O <=> Daidzein + beta-D-Glucose (R13051, EC 3.2.1.21). Catalysed by beta-glucosidase: BM43_6329, BM43_4113.
Genistin => Genistein. Genistin + H2O <=> Genistein + beta-D-Glucose (R13052, EC 3.2.1.21). Catalysed by beta-glucosidase: BM43_6329, BM43_4113.
Isoquercitrin => Quercetin. Isoquercitrin + H2O <=> Quercetin + beta-D-Glucose (R13065, EC 3.2.1.21). Catalysed by beta-glucosidase: BM43_6329, BM43_4113.
Naringenin 7-O-beta-D-glucoside => Naringenin. Naringenin 7-O-beta-D-glucoside + H2O <=> Naringenin + beta-D-Glucose (R13081, EC 3.2.1.21). Catalysed by beta-glucosidase: BM43_6329, BM43_4113.
